# Chloroalkane and chloroalkene degradation - Halorussus gelatinilyticus
KEGG pathway haxz00625
Organism: Halorussus gelatinilyticus (Prokaryotes > Archaea > Methanobacteriota > Halorussus)
The steps and any description are KEGG's general ones. This genome's genes are matched to them by orthology.
Class: Metabolism > Xenobiotics biodegradation and metabolism

[Reactions]
* Chloroacetaldehyde => Chloroacetic acid. Chloroacetaldehyde + NAD+ + H2O <=> Chloroacetic acid + NADH + H+ (R05286, EC 1.2.1.3). Catalysed by aldehyde dehydrogenase (NAD+): M0R88_00435, M0R88_07970, M0R88_16980.
* Chloroacetic acid => Glycolate. Chloroacetic acid + H2O <=> Glycolate + Hydrochloric acid (R05287, EC 3.8.1.2). Catalysed by 2-haloacid dehalogenase: M0R88_13930.
* trans-3-Chloro-2-propene-1-ol => trans-3-Chloroallyl aldehyde. trans-3-Chloro-2-propene-1-ol + NAD+ <=> trans-3-Chloroallyl aldehyde + NADH + H+ (R05233, EC 1.1.1.1). Catalysed by alcohol dehydrogenase, propanol-preferring: M0R88_10230.
* trans-3-Chloroallyl aldehyde => trans-3-Chloroacrylic acid. trans-3-Chloroallyl aldehyde + H2O <=> trans-3-Chloroacrylic acid + 2 H+ (R05237, EC 1.2.1.3). Catalysed by aldehyde dehydrogenase (NAD+): M0R88_00435, M0R88_07970, M0R88_16980.
* cis-3-Chloro-2-propene-1-ol => cis-3-Chloroallyl aldehyde. cis-3-Chloro-2-propene-1-ol + NAD+ <=> cis-3-Chloroallyl aldehyde + NADH + H+ (R05234, EC 1.1.1.1). Catalysed by alcohol dehydrogenase, propanol-preferring: M0R88_10230.
* cis-3-Chloroallyl aldehyde => cis-3-Chloroacrylic acid. cis-3-Chloroallyl aldehyde + H2O <=> cis-3-Chloroacrylic acid + 2 H+ (R05238, EC 1.2.1.3). Catalysed by aldehyde dehydrogenase (NAD+): M0R88_00435, M0R88_07970, M0R88_16980.
